Naphthalene degradation - Acidovorax sacchari
KEGG pathway asah00626
Organism: Acidovorax sacchari (Prokaryotes > Bacteria > Betaproteobacteria > Acidovorax)
Genes are placed on KEGG's reference pathway by orthology. The organism may not use every step.
Only part of this genome's gene assignments is listed here.
Class: Metabolism > Xenobiotics biodegradation and metabolism

Salicylate degradation, salicylate => gentisate (module M00638, complete in this genome)
(1) Salicylate => 2,5-Dihydroxybenzoate. Salicylate + NADH + Oxygen + H+ <=> 2,5-Dihydroxybenzoate + NAD+ + H2O (R07709, EC 1.14.13.172). Catalysed by naphthalene 1,2-dioxygenase ferredoxin reductase component: AVXHC19_02190. Alternatively: Salicylate + NADPH + Oxygen + H+ <=> 2,5-Dihydroxybenzoate + NADP+ + H2O (R07710, EC 1.14.13.172). Catalysed by naphthalene 1,2-dioxygenase ferredoxin reductase component: AVXHC19_02190.

Further reactions
* Naphthalene => cis-1,2-Dihydronaphthalene-1,2-diol. Naphthalene + Oxygen + NADH + H+ <=> cis-1,2-Dihydronaphthalene-1,2-diol + NAD+ (R02968, EC 1.14.12.12). Catalysed by naphthalene 1,2-dioxygenase ferredoxin reductase component: AVXHC19_02190.
* 1-Methylnaphthalene => cis-1,2-Dihydroxy-1,2-dihydro-8-methylnaphthalene. 1-Methylnaphthalene + Oxygen + NADH + H+ <=> cis-1,2-Dihydroxy-1,2-dihydro-8-methylnaphthalene + NAD+ (R06909, EC 1.14.12.12). Catalysed by naphthalene 1,2-dioxygenase ferredoxin reductase component: AVXHC19_02190.
* 1-Hydroxymethylnaphthalene => 1-Naphthaldehyde. 1-Hydroxymethylnaphthalene + NAD+ <=> 1-Naphthaldehyde + NADH + H+ (R06917, EC 1.1.1.1). Catalysed by S-(hydroxymethyl)glutathione dehydrogenase / alcohol dehydrogenase: AVXHC19_31090; alcohol dehydrogenase, propanol-preferring: adhP (AVXHC19_21450).
* (2-Naphthyl)methanol => 2-Naphthaldehyde. (2-Naphthyl)methanol + NAD+ <=> 2-Naphthaldehyde + NADH + H+ (R06927, EC 1.1.1.1). Catalysed by S-(hydroxymethyl)glutathione dehydrogenase / alcohol dehydrogenase: AVXHC19_31090; alcohol dehydrogenase, propanol-preferring: adhP.
* (2-Naphthyl)methanol => cis-1,2-Dihydroxy-1,2-dihydro-7-hydroxymethylnaphthalene. (2-Naphthyl)methanol + Oxygen + NADH + H+ <=> cis-1,2-Dihydroxy-1,2-dihydro-7-hydroxymethylnaphthalene + NAD+ (R06930, EC 1.14.12.12). Catalysed by naphthalene 1,2-dioxygenase ferredoxin reductase component: AVXHC19_02190.
* 2-Methylnaphthalene => cis-1,2-Dihydroxy-1,2-dihydro-7-methylnaphthalene. 2-Methylnaphthalene + Oxygen + NADH + H+ <=> cis-1,2-Dihydroxy-1,2-dihydro-7-methylnaphthalene + NAD+ (R06937, EC 1.14.12.12). Catalysed by naphthalene 1,2-dioxygenase ferredoxin reductase component: AVXHC19_02190.

Modules complete in this genome
* Salicylate degradation, salicylate => gentisate (M00638)
